A KEGG organism pathway
Organism: Mus musculus (house mouse) (Eukaryotes > Animals > Mammals > Rodents)

Reaction sequence 1
Step 1: 1-Phosphatidyl-D-myo-inositol => 1-Phosphatidyl-1D-myo-inositol 4-phosphate. ATP + 1-Phosphatidyl-D-myo-inositol <=> ADP + 1-Phosphatidyl-1D-myo-inositol 4-phosphate (R03361, EC 2.7.1.67). Catalysed by phosphatidylinositol 4-kinase A: Pi4ka (224020); phosphatidylinositol 4-kinase type 2: Pi4k2b (67073), Pi4k2a (84095); phosphatidylinositol 4-kinase B: Pi4kb (107650).
Step 2: 1-Phosphatidyl-1D-myo-inositol 4-phosphate => 1-Phosphatidyl-D-myo-inositol 4,5-bisphosphate. ATP + 1-Phosphatidyl-1D-myo-inositol 4-phosphate <=> ADP + 1-Phosphatidyl-D-myo-inositol 4,5-bisphosphate (R03469, EC 2.7.1.68). Catalysed by 1-phosphatidylinositol-4-phosphate 5-kinase: Pip5k1c (18717), Pip5k1b (18719), Pip5k1a (18720); phosphatidylinositol-4-phosphate 5-kinase-like protein 1: Pip5kl1 (227733).
Step 3: 1-Phosphatidyl-D-myo-inositol 4,5-bisphosphate => D-myo-Inositol 1,4,5-trisphosphate. 1-Phosphatidyl-D-myo-inositol 4,5-bisphosphate + H2O <=> D-myo-Inositol 1,4,5-trisphosphate + 1,2-Diacyl-sn-glycerol (R03435, EC 3.1.4.11). Catalysed by phosphatidylinositol phospholipase C, gamma-1: Plcg1 (18803); phosphatidylinositol phospholipase C, delta: Plcd1 (18799), Plcd4 (18802), Plcd3 (72469); phosphatidylinositol phospholipase C, beta: Plcb1 (18795), Plcb2 (18796), Plcb3 (18797), Plcb4 (18798); phosphatidylinositol phospholipase C, gamma-2: Plcg2 (234779); phosphatidylinositol phospholipase C, epsilon: Plce1 (74055); phosphatidylinositol phospholipase C, zeta: Plcz1 (114875); phosphatidylinositol phospholipase C, eta: Plch1 (269437), Plch2 (269615).
Step 4: D-myo-Inositol 1,4,5-trisphosphate => 1D-myo-Inositol 1,3,4,5-tetrakisphosphate. ATP + D-myo-Inositol 1,4,5-trisphosphate <=> ADP + 1D-myo-Inositol 1,3,4,5-tetrakisphosphate (R03433, EC 2.7.1.127). Catalysed by 1D-myo-inositol-triphosphate 3-kinase: Itpka (228550), Itpkc (233011), Itpkb (320404).

Reaction sequence 2
Step 1: 1D-myo-Inositol 1,3,4,5-tetrakisphosphate => 1D-myo-Inositol 1,3,4-trisphosphate. 1D-myo-Inositol 1,3,4,5-tetrakisphosphate + H2O <=> 1D-myo-Inositol 1,3,4-trisphosphate + Orthophosphate (R03430, EC 3.1.3.56). Catalysed by inositol polyphosphate 5-phosphatase INPP5A: Inpp5a (212111); inositol polyphosphate 5-phosphatase INPP5J/K: Inpp5j (170835), Inpp5k (19062).
Step 2: 1D-myo-Inositol 1,3,4-trisphosphate => D-myo-Inositol 3,4-bisphosphate. 1D-myo-Inositol 1,3,4-trisphosphate + H2O <=> D-myo-Inositol 3,4-bisphosphate + Orthophosphate (R03427, EC 3.1.3.57). Catalysed by inositol polyphosphate 1-phosphatase: Inpp1 (16329).
Step 3: D-myo-Inositol 3,4-bisphosphate => 1D-myo-Inositol 3-phosphate. D-myo-Inositol 3,4-bisphosphate + H2O <=> 1D-myo-Inositol 3-phosphate + Orthophosphate (R04372, EC 3.1.3.66). Catalysed by inositol polyphosphate-4-phosphatase: Inpp4b (234515), Inpp4a (269180).
Step 4: 1D-myo-Inositol 3-phosphate => myo-Inositol. 1D-myo-Inositol 3-phosphate + H2O <=> myo-Inositol + Orthophosphate (R01187, EC 3.1.3.25). Catalysed by myo-inositol-1(or 4)-monophosphatase: Impa2 (114663), Impa1 (55980).

Reaction sequence 3
Step 1: 1D-myo-Inositol 1,3,4-trisphosphate => 1D-myo-Inositol 1,3,4,6-tetrakisphosphate. ATP + 1D-myo-Inositol 1,3,4-trisphosphate <=> ADP + 1D-myo-Inositol 1,3,4,6-tetrakisphosphate (R03429, EC 2.7.1.159). Catalysed by inositol-1,3,4-trisphosphate 5/6-kinase / inositol-tetrakisphosphate 1-kinase: Itpk1 (217837).
Step 2: 1D-myo-Inositol 1,3,4,6-tetrakisphosphate => 1D-myo-Inositol 1,3,4,5,6-pentakisphosphate. ATP + 1D-myo-Inositol 1,3,4,6-tetrakisphosphate <=> ADP + 1D-myo-Inositol 1,3,4,5,6-pentakisphosphate (R03478, EC 2.7.1.140). Catalysed by inositol-polyphosphate multikinase: Ipmk (69718).
Step 3: 1D-myo-Inositol 1,3,4,5,6-pentakisphosphate => Phytic acid. Phytic acid + ADP <=> 1D-myo-Inositol 1,3,4,5,6-pentakisphosphate + ATP (R05202, EC 2.7.1.158). Catalysed by inositol-pentakisphosphate 2-kinase: Ippk (75678).

Further reactions
- 1-Phosphatidyl-D-myo-inositol => Inositol 1-phosphate. 1-Phosphatidyl-D-myo-inositol + H2O <=> Inositol 1-phosphate + 1,2-Diacyl-sn-glycerol (R03332, EC 3.1.4.11). Catalysed by phosphatidylinositol phospholipase C, gamma-1: Plcg1; phosphatidylinositol phospholipase C, delta: Plcd1, Plcd4, Plcd3; phosphatidylinositol phospholipase C, beta: Plcb1, Plcb2, Plcb3, Plcb4; phosphatidylinositol phospholipase C, gamma-2: Plcg2; phosphatidylinositol phospholipase C, epsilon: Plce1; phosphatidylinositol phospholipase C, zeta: Plcz1; phosphatidylinositol phospholipase C, eta: Plch1, Plch2.
- Inositol 1-phosphate => myo-Inositol. Inositol 1-phosphate + H2O <=> myo-Inositol + Orthophosphate (R01185, EC 3.1.3.25). Catalysed by myo-inositol-1(or 4)-monophosphatase: Impa2, Impa1.
- 3-Oxopropanoate => Acetyl-CoA. 3-Oxopropanoate + CoA + NAD+ <=> Acetyl-CoA + CO2 + NADH + H+ (R00705, EC 1.2.1.18, 1.2.1.27). Catalysed by malonate-semialdehyde dehydrogenase (acetylating) / methylmalonate-semialdehyde dehydrogenase: Aldh6a1 (104776).
- 3-Oxopropanoate => Acetyl-CoA. 3-Oxopropanoate + CoA + NADP+ <=> Acetyl-CoA + CO2 + NADPH + H+ (R00706, EC 1.2.1.18). Catalysed by malonate-semialdehyde dehydrogenase (acetylating) / methylmalonate-semialdehyde dehydrogenase: Aldh6a1.
- Glycerone phosphate => D-Glyceraldehyde 3-phosphate. D-Glyceraldehyde 3-phosphate <=> Glycerone phosphate (R01015, EC 5.3.1.1). Catalysed by triosephosphate isomerase (TIM): Tpi1 (21991).
- myo-Inositol => D-Glucuronate. myo-Inositol + Oxygen <=> D-Glucuronate + H2O (R01184, EC 1.13.99.1). Catalysed by inositol oxygenase: Miox (56727).
- myo-Inositol => 1-Phosphatidyl-D-myo-inositol. CDP-diacylglycerol + myo-Inositol <=> CMP + 1-Phosphatidyl-D-myo-inositol (R01802, EC 2.7.8.11). Catalysed by CDP-diacylglycerol--inositol 3-phosphatidyltransferase: Cdipt (52858).
- 1-Phosphatidyl-D-myo-inositol => 1-Phosphatidyl-1D-myo-inositol 3-phosphate. ATP + 1-Phosphatidyl-D-myo-inositol <=> ADP + 1-Phosphatidyl-1D-myo-inositol 3-phosphate (R03362, EC 2.7.1.137, 2.7.1.154). Catalysed by phosphatidylinositol 3-kinase: Pik3c3 (225326); phosphatidylinositol-4-phosphate 3-kinase: Pik3c2a (18704), Pik3c2g (18705), Pik3c2b (240752).
- 1-Phosphatidyl-1D-myo-inositol 3-phosphate => 1-Phosphatidyl-D-myo-inositol. 1-Phosphatidyl-1D-myo-inositol 3-phosphate + H2O <=> 1-Phosphatidyl-D-myo-inositol + Orthophosphate (R03363, EC 3.1.3.64, 3.1.3.67). Catalysed by myotubularin: Mtm1 (17772); phosphatidylinositol-3,4,5-trisphosphate 3-phosphatase and dual-specificity protein phosphatase PTEN: Pten (19211).
- Phosphatidylinositol-3,4,5-trisphosphate => 1-Phosphatidyl-D-myo-inositol 4,5-bisphosphate. Phosphatidylinositol-3,4,5-trisphosphate + H2O <=> 1-Phosphatidyl-D-myo-inositol 4,5-bisphosphate + Orthophosphate (R04513, EC 3.1.3.67). Catalysed by phosphatidylinositol-3,4,5-trisphosphate 3-phosphatase and dual-specificity protein phosphatase PTEN: Pten.
- 1-Phosphatidyl-D-myo-inositol 4,5-bisphosphate => 1-Phosphatidyl-1D-myo-inositol 4-phosphate. 1-Phosphatidyl-D-myo-inositol 4,5-bisphosphate + H2O <=> 1-Phosphatidyl-1D-myo-inositol 4-phosphate + Orthophosphate (R04404, EC 3.1.3.36). Catalysed by inositol polyphosphate 5-phosphatase INPP5B/F: Inpp5b (16330), Ocrl (320634); inositol polyphosphate 5-phosphatase INPP5E: Inpp5e (64436); synaptojanin: Synj1 (104015), Synj2 (20975).
- 1-Phosphatidyl-1D-myo-inositol 4-phosphate => 1-Phosphatidyl-1D-myo-inositol 3,4-bisphosphate. ATP + 1-Phosphatidyl-1D-myo-inositol 4-phosphate <=> ADP + 1-Phosphatidyl-1D-myo-inositol 3,4-bisphosphate (R05795, EC 2.7.1.154). Catalysed by phosphatidylinositol-4-phosphate 3-kinase: Pik3c2a, Pik3c2g, Pik3c2b.
- 1-Phosphatidyl-1D-myo-inositol 3,4-bisphosphate => 1-Phosphatidyl-1D-myo-inositol 3-phosphate. 1-Phosphatidyl-1D-myo-inositol 3,4-bisphosphate + H2O <=> 1-Phosphatidyl-1D-myo-inositol 3-phosphate + Orthophosphate (R07299, EC 3.1.3.66). Catalysed by inositol polyphosphate-4-phosphatase: Inpp4b, Inpp4a.
- 1-Phosphatidyl-1D-myo-inositol 3-phosphate => 1-Phosphatidyl-1D-myo-inositol 3,5-bisphosphate. ATP + 1-Phosphatidyl-1D-myo-inositol 3-phosphate <=> ADP + 1-Phosphatidyl-1D-myo-inositol 3,5-bisphosphate (R05802, EC 2.7.1.150). Catalysed by 1-phosphatidylinositol-3-phosphate 5-kinase: Pikfyve (18711).
- 1-Phosphatidyl-1D-myo-inositol 3,5-bisphosphate => 1-Phosphatidyl-1D-myo-inositol 5-phosphate. 1-Phosphatidyl-1D-myo-inositol 3,5-bisphosphate + H2O <=> 1-Phosphatidyl-1D-myo-inositol 5-phosphate + Orthophosphate (R10928, EC 3.1.3.95). Catalysed by myotubularin: Mtm1; myotubularin-related protein 1/2: Mtmr1 (53332), Mtmr2 (77116); myotubularin-related protein 3/4: Mtmr4 (170749), Mtmr3 (74302); myotubularin-related protein 6/7/8: Mtmr6 (219135), Mtmr7 (54384); myotubularin-related protein 14: Mtmr14 (97287).
- 1-Phosphatidyl-1D-myo-inositol 5-phosphate => 1-Phosphatidyl-D-myo-inositol 4,5-bisphosphate. ATP + 1-Phosphatidyl-1D-myo-inositol 5-phosphate <=> ADP + 1-Phosphatidyl-D-myo-inositol 4,5-bisphosphate (R05803, EC 2.7.1.149). Catalysed by 1-phosphatidylinositol-5-phosphate 4-kinase: Pip4k2b (108083), Pip4k2c (117150), Pip4k2a (18718).
- 1-Phosphatidyl-D-myo-inositol 4,5-bisphosphate => Phosphatidylinositol-3,4,5-trisphosphate. ATP + 1-Phosphatidyl-D-myo-inositol 4,5-bisphosphate <=> ADP + Phosphatidylinositol-3,4,5-trisphosphate (R04545, EC 2.7.1.153). Catalysed by phosphatidylinositol-4,5-bisphosphate 3-kinase catalytic subunit alpha/beta/delta: Pik3ca (18706), Pik3cd (18707), Pik3cg (30955), Pik3cb (74769).
- Phosphatidylinositol-3,4,5-trisphosphate => 1-Phosphatidyl-1D-myo-inositol 3,4-bisphosphate. Phosphatidylinositol-3,4,5-trisphosphate + H2O <=> 1-Phosphatidyl-1D-myo-inositol 3,4-bisphosphate + Orthophosphate (R09827, EC 3.1.3.36, 3.1.3.86). Catalysed by inositol polyphosphate 5-phosphatase INPP5B/F: Inpp5b, Ocrl; phosphatidylinositol-3,4,5-trisphosphate 5-phosphatase 1: Inpp5d (16331); phosphatidylinositol-3,4,5-trisphosphate 5-phosphatase 2: Inppl1 (16332); inositol polyphosphate 5-phosphatase INPP5E: Inpp5e; synaptojanin: Synj1, Synj2.
- 1-Phosphatidyl-1D-myo-inositol 3,5-bisphosphate => 1-Phosphatidyl-1D-myo-inositol 3-phosphate. 1-Phosphatidyl-1D-myo-inositol 3,5-bisphosphate + H2O <=> 1-Phosphatidyl-1D-myo-inositol 3-phosphate + Orthophosphate (R12124, EC 3.1.3.-). Catalysed by phosphatidylinositol 3,5-bisphosphate 5-phosphatase: Fig4 (103199).
- 1-Phosphatidyl-1D-myo-inositol 4-phosphate => 1-Phosphatidyl-D-myo-inositol. 1-Phosphatidyl-1D-myo-inositol 4-phosphate + H2O <=> 1-Phosphatidyl-D-myo-inositol + Orthophosphate (R11680, EC 3.1.3.-). Catalysed by phosphatidylinositol 4-phosphatase: Sacm1l (83493); phosphatidylinositol 4-phosphatase: Inpp5f (101490).
- D-myo-Inositol 1,4,5-trisphosphate => 1D-myo-Inositol 1,4-bisphosphate. D-myo-Inositol 1,4,5-trisphosphate + H2O <=> 1D-myo-Inositol 1,4-bisphosphate + Orthophosphate (R03394, EC 3.1.3.56). Catalysed by inositol polyphosphate 5-phosphatase INPP5A: Inpp5a; inositol polyphosphate 5-phosphatase INPP5J/K: Inpp5j, Inpp5k.
- 1D-myo-Inositol 1,4-bisphosphate => myo-Inositol 4-phosphate. 1D-myo-Inositol 1,4-bisphosphate + H2O <=> myo-Inositol 4-phosphate + Orthophosphate (R03393, EC 3.1.3.57). Catalysed by inositol polyphosphate 1-phosphatase: Inpp1.
- myo-Inositol 4-phosphate => myo-Inositol. myo-Inositol 4-phosphate + H2O <=> myo-Inositol + Orthophosphate (R01186, EC 3.1.3.25). Catalysed by myo-inositol-1(or 4)-monophosphatase: Impa2, Impa1.
- D-myo-Inositol 1,4,5-trisphosphate => 1D-myo-Inositol 1,4,5,6-tetrakisphosphate. ATP + D-myo-Inositol 1,4,5-trisphosphate <=> ADP + 1D-myo-Inositol 1,4,5,6-tetrakisphosphate (R05800, EC 2.7.1.151). Catalysed by inositol-polyphosphate multikinase: Ipmk.
- 1D-myo-Inositol 1,4,5,6-tetrakisphosphate => 1D-myo-Inositol 1,3,4,5,6-pentakisphosphate. ATP + 1D-myo-Inositol 1,4,5,6-tetrakisphosphate <=> ADP + 1D-myo-Inositol 1,3,4,5,6-pentakisphosphate (R05801, EC 2.7.1.151). Catalysed by inositol-polyphosphate multikinase: Ipmk.
- 1D-myo-Inositol 1,3,4,5-tetrakisphosphate => D-myo-Inositol 1,4,5-trisphosphate. 1D-myo-Inositol 1,3,4,5-tetrakisphosphate + H2O <=> D-myo-Inositol 1,4,5-trisphosphate + Orthophosphate (R03434, EC 3.1.3.62). Catalysed by multiple inositol-polyphosphate phosphatase / 2,3-bisphosphoglycerate 3-phosphatase: Minpp1 (17330).
- 1D-myo-Inositol 1,3,4-trisphosphate => 1D-myo-Inositol 1,3,4,5-tetrakisphosphate. ATP + 1D-myo-Inositol 1,3,4-trisphosphate <=> ADP + 1D-myo-Inositol 1,3,4,5-tetrakisphosphate (R03428, EC 2.7.1.159). Catalysed by inositol-1,3,4-trisphosphate 5/6-kinase / inositol-tetrakisphosphate 1-kinase: Itpk1.
- Phytic acid => 1-Diphosinositol pentakisphosphate. ATP + Phytic acid <=> ADP + 1-Diphosinositol pentakisphosphate (R05799, EC 2.7.4.24). Catalysed by inositol-hexakisphosphate/diphosphoinositol-pentakisphosphate 1-kinase: Ppip5k2 (227399), Ppip5k1 (327655).
- 1-Diphosinositol pentakisphosphate => 1D-myo-Inositol 1,5-bis(diphosphate) 2,3,4,6-tetrakisphosphate. ATP + 1-Diphosinositol pentakisphosphate <=> ADP + 1D-myo-Inositol 1,5-bis(diphosphate) 2,3,4,6-tetrakisphosphate (R10548, EC 2.7.4.21). Catalysed by inositol-hexakisphosphate 5-kinase: Ip6k3 (271424), Ip6k1 (27399), Ip6k2 (76500).
- Phytic acid => 5-PP-InsP5. ATP + Phytic acid <=> ADP + 5-PP-InsP5 (R09087, EC 2.7.4.21). Catalysed by inositol-hexakisphosphate 5-kinase: Ip6k3, Ip6k1, Ip6k2.
- 5-PP-InsP5 => 1D-myo-Inositol 1,5-bis(diphosphate) 2,3,4,6-tetrakisphosphate. ATP + 5-PP-InsP5 <=> ADP + 1D-myo-Inositol 1,5-bis(diphosphate) 2,3,4,6-tetrakisphosphate (R08964, EC 2.7.4.24). Catalysed by inositol-hexakisphosphate/diphosphoinositol-pentakisphosphate 1-kinase: Ppip5k2, Ppip5k1.
- D-myo-Inositol 1,3-bisphosphate => Inositol 1-phosphate. D-myo-Inositol 1,3-bisphosphate + H2O <=> Inositol 1-phosphate + Orthophosphate (R03330, EC 3.1.3.64). Catalysed by myotubularin: Mtm1.
- 1D-myo-Inositol 3,4,5,6-tetrakisphosphate <=> 1D-myo-Inositol 1,3,4,5,6-pentakisphosphate. ATP + 1D-myo-Inositol 3,4,5,6-tetrakisphosphate <=> ADP + 1D-myo-Inositol 1,3,4,5,6-pentakisphosphate (R03479, EC 2.7.1.134). Catalysed by inositol-1,3,4-trisphosphate 5/6-kinase / inositol-tetrakisphosphate 1-kinase: Itpk1.
- D-Glucose 6-phosphate <=> 1D-myo-Inositol 3-phosphate (R07324, EC 5.5.1.4). Catalysed by myo-inositol-1-phosphate synthase: Isyna1 (71780).

Compounds on the reference map, across all species
Acetyl-CoA; D-Glucose 6-phosphate; Glycerone phosphate; D-Glyceraldehyde 3-phosphate; myo-Inositol; D-Glucuronate; 3-Oxopropanoate; D-Tagaturonate; 1,2-Diacyl-sn-glycerol; 2,4,6/3,5-Pentahydroxycyclohexanone; Inositol 1-phosphate; 1-Phosphatidyl-D-myo-inositol; Phytic acid; 1D-myo-Inositol 1,4-bisphosphate; 1D-myo-Inositol 1,3,4-trisphosphate; D-myo-Inositol 1,4,5-trisphosphate; 1D-myo-Inositol 1,3,4,5-tetrakisphosphate; 1-Phosphatidyl-1D-myo-inositol 4-phosphate; 1D-myo-Inositol 1,3,4,5,6-pentakisphosphate; myo-Inositol 4-phosphate; D-Bornesitol; L-Bornesitol; 1D-myo-Inositol 3-phosphate; D-myo-Inositol 1,3-bisphosphate; D-myo-Inositol 3,4-bisphosphate; 3D-3,5/4-Trihydroxycyclohexane-1,2-dione; 1D-myo-Inositol 1,3,4,6-tetrakisphosphate; 1D-myo-Inositol 3,4,5,6-tetrakisphosphate; 1-Phosphatidyl-1D-myo-inositol 3-phosphate; D-myo-Inositol 1,2,4,5,6-pentakisphosphate; Inositol 1,2,3,5,6-pentakisphosphate; 1-Phosphatidyl-D-myo-inositol 4,5-bisphosphate; Phosphatidylinositol-3,4,5-trisphosphate; scyllo-Inositol; 2-Deoxy-5-keto-D-gluconic acid; 2-Deoxy-5-keto-D-gluconic acid 6-phosphate; 1-Diphosinositol pentakisphosphate; 5-PP-InsP5; 1-Phosphatidyl-1D-myo-inositol 3,4-bisphosphate; 1D-myo-Inositol 1,4,5,6-tetrakisphosphate; 1-Phosphatidyl-1D-myo-inositol 3,5-bisphosphate; 1-Phosphatidyl-1D-myo-inositol 5-phosphate; 5-Deoxy-D-glucuronate; CDP-1L-myo-inositol; Bis(1L-myo-inositol)-3,1'-phosphate 1-phosphate; 1D-chiro-Inositol; 1-Keto-D-chiro-inositol; 1D-myo-Inositol 1,5-bis(diphosphate) 2,3,4,6-tetrakisphosphate; 3-Dehydro-scyllo-inosose; 5-Dehydro-L-gluconate

This pathway is Inositol phosphate metabolism - Mus musculus (house mouse).
KEGG pathway mmu00562
Class: Metabolism > Carbohydrate metabolism

Modules complete in this genome
- Inositol phosphate metabolism, PI=> PIP2 => Ins(1,4,5)P3 => Ins(1,3,4,5)P4 (M00130)
- Inositol phosphate metabolism, Ins(1,3,4,5)P4 => Ins(1,3,4)P3 => myo-inositol (M00131)
- Inositol phosphate metabolism, Ins(1,3,4)P3 => phytate (M00132)

Related pathways
- Glycolysis / Gluconeogenesis; Citrate cycle (TCA cycle); Pentose and glucuronate interconversions; Glycerophospholipid metabolism

References
- Yoshida K et al. The fifth gene of the iol operon of Bacillus subtilis, iolE, encodes 2-keto-myo-inositol dehydratase. Microbiology 150:571-80 (2004) doi:10.1099/mic.0.26768-0
- Yoshida K et al. myo-Inositol catabolism in Bacillus subtilis. J Biol Chem 283:10415-24 (2008) doi:10.1074/jbc.M708043200
